Organism: Flagellimonas eckloniae. Proteins placed by automatic annotation (unreviewed entries).

Sub-pathway: protein N(6)-(lipoyl)lysine from octanoyl-[acyl-carrier-protein]
Step 1 of 2: lipoyl(octanoyl) transferase (EC 2.3.1.181). Genes: lipB (AAY42_15635, A0A0N8WGD1)
  octanoyl-[ACP] + L-lysyl-[protein] = N(6)-octanoyl-L-lysyl-[protein] + holo-[ACP] + H(+) [RHEA:17665]
Step 2 of 2: lipoyl synthase (EC 2.8.1.8). Genes: lipA (AAY42_07275, A0A0Q1BYA6)
  [[Fe-S] cluster scaffold protein carrying a second [4Fe-4S](2+) cluster] + N(6)-octanoyl-L-lysyl-[protein] + 2 oxidized [2Fe-2S]-[ferredoxin] + 2 S-adenosyl-L-methionine + 4 H(+) = [[Fe-S] cluster scaffold protein] + N(6)-[(R)-dihydrolipoyl]-L-lysyl-[protein] + 4 Fe(3+) + 2 hydrogen sulfide + 2 5'-deoxyadenosine + 2 L-methionine + 2 reduced [2Fe-2S]-[ferredoxin] [RHEA:16585]

Pathway: protein lipoylation via endogenous pathway (protein modification) in Flagellimonas eckloniae.
